UDP-alpha-D-xylose biosynthesis in Lentzea waywayandensis

Class: Nucleotide-sugar biosynthesis. Proteins placed by automatic annotation (unreviewed entries).

Other members. Genes: SAMN04488564_112227 (A0A1I6FDR5)
